One subsystem of AGORA2 Bifidobacterium adolescentis BBMN23, a genome-scale metabolic model of Bifidobacterium adolescentis BBMN23, version 2.01: 11 reactions and 10 genes.

1. 3-deoxy-D-arabino-heptulosonate 7-phosphate synthetase, EC 4.1.2.15
   D-Erythrose 4-phosphate + H2O + Phosphoenolpyruvate → 2-Dehydro-3-deoxy-D-arabino-heptonate 7-phosphate + phosphate  (cytosol)
   Genes: (Bifidobacterium_adolescentis_BBMN23__.RAST.CDS.307 or Bifidobacterium_adolescentis_BBMN23__.RAST.CDS.306) and unknown genes
   MetaNetX MNXR1486

2. 3-dehydroquinate synthase, EC 4.2.3.4
   2-Dehydro-3-deoxy-D-arabino-heptonate 7-phosphate → 3-Dehydroquinate + phosphate  (cytosol)
   Genes: Bifidobacterium_adolescentis_BBMN23__.RAST.CDS.828
   MetaNetX MNXR1594

3. 3-dehydroquinate dehydratase, irreversible, EC 4.2.1.10
   3-Dehydroquinate → 3-Dehydroshikimate + H2O  (cytosol)
   Genes: Bifidobacterium_adolescentis_BBMN23__.RAST.CDS.829
   MetaNetX MNXR55233

4. shikimate dehydrogenase, EC 1.1.1.25
   3-Dehydroshikimate + H+ + NADPH ⇌ NADP+ + Shikimate  (cytosol)
   Genes: Bifidobacterium_adolescentis_BBMN23__.RAST.CDS.968
   MetaNetX MNXR55917

5. shikimate kinase, EC 2.7.1.71
   ATP + Shikimate → ADP + H+ + Shikimate 5-phosphate  (cytosol)
   Genes: Bifidobacterium_adolescentis_BBMN23__.RAST.CDS.828
   MetaNetX MNXR4842

6. 3-phosphoshikimate 1-carboxyvinyltransferase, EC 2.5.1.19
   Phosphoenolpyruvate + Shikimate 5-phosphate ⇌ 5-O-(1-Carboxyvinyl)-3-phosphoshikimate + phosphate  (cytosol)
   Genes: Bifidobacterium_adolescentis_BBMN23__.RAST.CDS.804
   MetaNetX MNXR4464

7. chorismate synthase, EC 4.2.3.5
   5-O-(1-Carboxyvinyl)-3-phosphoshikimate → chorismate + phosphate  (cytosol)
   Genes: Bifidobacterium_adolescentis_BBMN23__.RAST.CDS.827
   MetaNetX MNXR1160

8. chorismate mutase, EC 5.4.99.5
   chorismate → Prephenate  (cytosol)
   MetaNetX MNXR1159

9. L-arogenate:2-oxoglutarate aminotransferase, EC 2.6.1.57
   L-Arogenate + Oxaloacetate ⇌ L-aspartate + Prephenate  (cytosol)
   Genes: Bifidobacterium_adolescentis_BBMN23__.RAST.CDS.223
   MetaNetX MNXR8691

10. prephenate dehydratase, EC 4.2.1.51
   H+ + Prephenate → CO2 + H2O + keto-phenylpyruvate  (cytosol)
   Genes: Bifidobacterium_adolescentis_BBMN23__.RAST.CDS.1215
   MetaNetX MNXR4404

11. Phenylalanine Transaminase, EC 2.6.1.1, 2.6.1.42, 2.6.1.5, 2.6.1.57, 2.6.1.58, 2.6.1.9
   2-Oxoglutarate + L-phenylalanine ⇌ L-glutamate + keto-phenylpyruvate  (cytosol)
   Genes: Bifidobacterium_adolescentis_BBMN23__.RAST.CDS.223 or (unknown gene and Bifidobacterium_adolescentis_BBMN23__.RAST.CDS.1283)
   Rhea 25155; KEGG R00694; MetaNetX MNXR102631

Subsystem: Phenylalanine metabolism